# Chloroalkane and chloroalkene degradation - Alicyclobacillus fastidiosus
KEGG pathway afas00625
Organism: Alicyclobacillus fastidiosus (Prokaryotes > Bacteria > Bacilli > Alicyclobacillus)
Projected from a reference pathway through KEGG orthologs, so not all of it need apply to this organism.
Class: Metabolism > Xenobiotics biodegradation and metabolism

## Reactions
* Formaldehyde => Formate. Formaldehyde + NAD+ + H2O <=> Formate + NADH + H+ (R00604, EC 1.2.1.46). Catalysed by glutathione-independent formaldehyde dehydrogenase: fdhA (NZD89_15510).
* Chloroacetaldehyde => Chloroacetic acid. Chloroacetaldehyde + NAD+ + H2O <=> Chloroacetic acid + NADH + H+ (R05286, EC 1.2.1.3). Catalysed by aldehyde dehydrogenase (NAD+): NZD89_04505, NZD89_12290.
* Chloroacetic acid => Glycolate. Chloroacetic acid + H2O <=> Glycolate + Hydrochloric acid (R05287, EC 3.8.1.2). Catalysed by 2-haloacid dehalogenase: NZD89_02560, NZD89_11160, NZD89_16585.
* trans-3-Chloro-2-propene-1-ol => trans-3-Chloroallyl aldehyde. trans-3-Chloro-2-propene-1-ol + NAD+ <=> trans-3-Chloroallyl aldehyde + NADH + H+ (R05233, EC 1.1.1.1). Catalysed by alcohol dehydrogenase: NZD89_29125; S-(hydroxymethyl)glutathione dehydrogenase / alcohol dehydrogenase: NZD89_12745.
* trans-3-Chloroallyl aldehyde => trans-3-Chloroacrylic acid. trans-3-Chloroallyl aldehyde + H2O <=> trans-3-Chloroacrylic acid + 2 H+ (R05237, EC 1.2.1.3). Catalysed by aldehyde dehydrogenase (NAD+): NZD89_04505, NZD89_12290.
* cis-3-Chloro-2-propene-1-ol => cis-3-Chloroallyl aldehyde. cis-3-Chloro-2-propene-1-ol + NAD+ <=> cis-3-Chloroallyl aldehyde + NADH + H+ (R05234, EC 1.1.1.1). Catalysed by alcohol dehydrogenase: NZD89_29125; S-(hydroxymethyl)glutathione dehydrogenase / alcohol dehydrogenase: NZD89_12745.
* cis-3-Chloroallyl aldehyde => cis-3-Chloroacrylic acid. cis-3-Chloroallyl aldehyde + H2O <=> cis-3-Chloroacrylic acid + 2 H+ (R05238, EC 1.2.1.3). Catalysed by aldehyde dehydrogenase (NAD+): NZD89_04505, NZD89_12290.
